# Ribosome - Spongiibacter taiwanensis
KEGG pathway staw03010
Organism: Spongiibacter taiwanensis (Prokaryotes > Bacteria > other Gammaproteobacteria > Spongiibacter)
The steps and any description are KEGG's general ones. This genome's genes are matched to them by orthology.
Only part of this genome's gene assignments is listed here.
Class: Genetic Information Processing > Translation

Genes
  rplA (NCG89_07635): large subunit ribosomal protein L1 [K02863]
  rplJ (NCG89_07630): large subunit ribosomal protein L10 [K02864]
  rplK (NCG89_07640): large subunit ribosomal protein L11 [K02867]
  rplN (NCG89_07535): large subunit ribosomal protein L14 [K02874]
  rplO (NCG89_07490): large subunit ribosomal protein L15 [K02876]
  rplP (NCG89_07550): large subunit ribosomal protein L16 [K02878]
  rplQ (NCG89_07455): large subunit ribosomal protein L17 [K02879]
  rplR (NCG89_07505): large subunit ribosomal protein L18 [K02881]
  rplB (NCG89_07570): large subunit ribosomal protein L2 [K02886]
  rplT (NCG89_16485): large subunit ribosomal protein L20 [K02887]
  rplU (NCG89_07380): large subunit ribosomal protein L21 [K02888]
  rplV (NCG89_07560): large subunit ribosomal protein L22 [K02890]
  rplW (NCG89_07575): large subunit ribosomal protein L23 [K02892]
  rplX (NCG89_07530): large subunit ribosomal protein L24 [K02895]
  NCG89_06070: 50S ribosomal protein L25/general stress protein Ctc [K02897]
  rpmA (NCG89_07375): large subunit ribosomal protein L27 [K02899]
  rpmB (NCG89_08775): large subunit ribosomal protein L28 [K02902]
  rpmC (NCG89_07545): large subunit ribosomal protein L29 [K02904]
  rplC (NCG89_07585): large subunit ribosomal protein L3 [K02906]
  rpmD (NCG89_07495): large subunit ribosomal protein L30 [K02907]
  rpmE (NCG89_09040): large subunit ribosomal protein L31 [K02909]
  rpmF (NCG89_00990): large subunit ribosomal protein L32 [K02911]
  rpmG (NCG89_08770): large subunit ribosomal protein L33 [K02913]
  rpmH (NCG89_09750): large subunit ribosomal protein L34 [K02914]
  rpmI (NCG89_16480): large subunit ribosomal protein L35 [K02916]
  rpmJ (NCG89_07480): large subunit ribosomal protein L36 [K02919]
  rplD (NCG89_07580): large subunit ribosomal protein L4 [K02926]
  rplE (NCG89_07525): large subunit ribosomal protein L5 [K02931]
  rplL (NCG89_07625): large subunit ribosomal protein L7/L12 [K02935]
  rplI (NCG89_06550): large subunit ribosomal protein L9 [K02939]
  rpsA (NCG89_16415): small subunit ribosomal protein S1 [K02945]
  rpsK (NCG89_07470): small subunit ribosomal protein S11 [K02948]
  rpsL (NCG89_07610): small subunit ribosomal protein S12 [K02950]
  rpsM (NCG89_07475): small subunit ribosomal protein S13 [K02952]
  rpsN (NCG89_07520): small subunit ribosomal protein S14 [K02954]
  rpsO (NCG89_12870): small subunit ribosomal protein S15 [K02956]
  rpsP (NCG89_02350): small subunit ribosomal protein S16 [K02959]
  rpsQ (NCG89_07540): small subunit ribosomal protein S17 [K02961]
  rpsR (NCG89_06560): small subunit ribosomal protein S18 [K02963]
  rpsS (NCG89_07565): small subunit ribosomal protein S19 [K02965]
  rpsB (NCG89_15735): small subunit ribosomal protein S2 [K02967]
  rpsT (NCG89_07350): small subunit ribosomal protein S20 [K02968]
  rpsU (NCG89_14975): small subunit ribosomal protein S21 [K02970]
  rpsC (NCG89_07555): small subunit ribosomal protein S3 [K02982]
  rpsD (NCG89_07465): small subunit ribosomal protein S4 [K02986]
  rpsE (NCG89_07500): small subunit ribosomal protein S5 [K02988]
  rpsF (NCG89_06565): small subunit ribosomal protein S6 [K02990]
  rpsG (NCG89_07605): small subunit ribosomal protein S7 [K02992]
  rpsH (NCG89_07515): small subunit ribosomal protein S8 [K02994]
  rpsI (NCG89_05825): small subunit ribosomal protein S9 [K02996]
